Phytohormone action > auxin > perception and signal transduction > substrate adaptor of SCF ubiquitin ligase (TIR1/AFB)
Triticum turgidum, MapMan bin assignment (PLAZA 5.0)

Identifier: 11.2.2.1
Parent bin: Phytohormone action > auxin > perception and signal transduction

Genes assigned to this bin (10):
TRITD2Av1G172620, TRITD4Bv1G175480, TRITD5Av1G165690, TRITD1Av1G036620, TRITD7Av1G056050, TRITD5Bv1G157270, TRITD6Bv1G184960, TRITD2Bv1G142790, TRITD1Bv1G048330, TRITD6Av1G192960
